XMP biosynthesis via de novo pathway in Vibrio sinensis

Class: Purine metabolism. Proteins placed by automatic annotation (unreviewed entries).

Sub-pathway: XMP from IMP
Step 1 of 1: IMP dehydrogenase (EC 1.1.1.205). Genes: guaB (DZ860_04010, A0A3A6QNQ8)
  IMP + NAD(+) + H2O = XMP + NADH + H(+) [RHEA:11708]
